Organism: Mus musculus
Source: Rat Genome Database disease ontology annotations
Evidence codes: ISO sequence orthology

Genes annotated directly (1):
- Scn9a (sodium channel, voltage-gated, type IX, alpha): ISO from CTD; ISO from OMIM; ISO from ClinVar PMID:19763161

Disease: autosomal recessive congenital indifference to pain
A neuropathy characterized by complete absence of pain perception with no impairment of other sensory, motor, or autonomic modalities that has material basis in homozygous or compound heterozygous loss-of-function mutation in the SCN9A gene on chromosome 2q24. Hyposmia or anosmia is also common.
Identifier: DOID:0070688
Synonyms: asymbolia for pain; CHANNELOPATHY-ASSOCIATED CONGENITAL INSENSITIVITY TO PAIN, AUTOSOMAL RECESSIVE; CIP; Congenital Analgesia, Autosomal Recessive; congenital indifference to pain, autosomal recessive
Parent terms: is a autosomal recessive disease; is a neuropathy; is a Channelopathies; is a Congenital Pain Insensitivity
